Organism: Brugia malayi. Proteins placed by automatic annotation (unreviewed entries).

Member: heparosan-N-sulfate-glucuronate 5-epimerase (EC 5.1.3.17). Genes: bma-hse-5 (Bm1737, A0A0J9XXF6)
  [heparosan-N-sulfate](n) = [heparan-N-sulfate](n) [RHEA:20197]
Other members. Genes: bma-hst-1 (Bm3182, A0A0H5SCJ0)

Pathway: heparin biosynthesis (glycan metabolism) in Brugia malayi.
